# Phytohormone action > brassinosteroid > conjugation and degradation > brassinosteroid hydroxylase (CYP72B)

Organism: Oryza sativa ssp. japonica
Source: MapMan bin assignment (PLAZA 5.0)

Genes assigned to this bin (1):
- LOC4341450 (cytochrome P450 734A4-like)

Identifier: 11.3.3.2
Parent bin: Phytohormone action > brassinosteroid > conjugation and degradation
